umbelliferone biosynthesis

Organism: Brassica oleracea var. capitata
Source: Boleracea_capitataCyc enzyme list, placed on PMN pathways by enzyme name (computationally predicted pathway/genome database)

Steps:
1. 4-coumarate + coenzyme A + ATP => (E)-4-coumaroyl-CoA + AMP + diphosphate (EC 6.2.1.12; 4-COUMARATE--COA-LIGASE-RXN)
   enzyme: 4-coumarate--CoA ligase, encoded by Bol026623, Bol026622, Bol032630, Bol038387, Bol038386, Bol038385, Bol038389, Bol012584, Bol031583
2. (E)-4-coumaroyl-CoA + 2-oxoglutarate + dioxygen => 2,4-dihydroxycinnamoyl-CoA + succinate + CO2 (EC 1.14.11; RXN-12963)
   enzyme: 4-coumaroyl 2-hydroxylase, encoded by Bol035494, Bol010258, Bol015766, Bol017971, Bol017975
3. 2,4-dihydroxycinnamoyl-CoA => umbelliferone + coenzyme A (RXN-12965; spontaneous)

Genes (14): Bol026623, Bol026622, Bol032630, Bol038387, Bol038386, Bol038385, Bol038389, Bol012584, Bol031583, Bol035494, Bol010258, Bol015766, Bol017971, Bol017975

Identifier: PWY-6982
Pathway class: Coumarins Biosynthesis
Linked pathways: 4-coumarate -> phenylpropanoid biosynthesis, initial reactions
Evidence in the reference record: computational

Summary (from the reference record of this pathway):
Umbelliferone is a coumarin found in all higher plants and an important intermediate in the synthesis of more complex derivatives, such as poly-hydroxylated/methoxylated/prenylated coumarins, furanocoumarins and pyranocoumarins. Early tracer experiments performed with Anthoxanthum nitens (vanilla grass) and Melilotus officinalis [PMID 13805037] and with Lavandula angustifolia (lavender) [PMID 13873722] showed that cinnamate is incorporated into coumarin and 7-hydroxycoumarins and that para-hydroxylation was a prerequisite for ortho-hydroxylation. These observations lead to proposing that umbelliferone is formed after the ortho-hydroxylation of 4-coumarate that leads to synthesis of 2,4-dihydroxycinnamate, and that the latter is subsequently transformed into umbelliferone by the spontaneous closure of the lactone ring, which occurs under acidic or neutral conditions (reviewed in ). 4-coumaroyl 2'-hydroxylase, a 2-oxoglutarate-dependent dioxygenase enzyme that catalyzes this hydroxylation, was identified much later from the common rue, Ruta graveolens [PMID 22168819]. The purified enzyme could not accept 4-coumarate, but catalyzed the hydroxylation of the activated form 4-coumaroyl-CoA, producing 2,4-dihydroxycinnamate which undergoes spontaneous lactonization to form umbelliferone. The same enzyme can also hydroxylate 6'-hydroxyferuloyl-CoA, forming 6'-hydroxyferuloyl-CoA that lactonizes spontaneously to form scopoletin [PMID 22168819] (see scopoletin biosynthesis). and
